A KEGG organism pathway
Organism: Streptomyces mobaraensis (Prokaryotes > Bacteria > Actinomycetota > Streptomyces)
Derived from the reference map by orthology, which does not show that the pathway is active here.
Only part of this genome's gene assignments is listed here.

Genes:
* ligD (J7W19_03000): bifunctional non-homologous end joining protein LigD [K01971; EC 6.5.1.1]
* ligD (J7W19_03950): non-homologous end-joining DNA ligase [K01971; EC 6.5.1.1]
* ligD (J7W19_31500): non-homologous end-joining DNA ligase [K01971; EC 6.5.1.1]

The pathway described above: Non-homologous end-joining - Streptomyces mobaraensis
KEGG pathway smob03450
Class: Genetic Information Processing > Replication and repair

Nonhomologous end joining (NHEJ) eliminates DNA double-strand breaks (DSBs) by direct ligation. NHEJ involves binding of the KU heterodimer to double-stranded DNA ends, recruitment of DNA-PKcs (MRX complex in yeast), processing of ends, and recruitment of the DNA ligase IV (LIG4)-XRCC4 complex, which brings about ligation. A recent study shows that bacteria accomplish NHEJ using just two proteins (Ku and DNA ligase), whereas eukaryotes require many factors. NHEJ repairs DSBs at all stages of the cell cycle, bringing about the ligation of two DNA DSBs without the need for sequence homology, and so is error-prone.
